A KEGG organism pathway
Organism: Hypericibacter adhaerens (Prokaryotes > Bacteria > Alphaproteobacteria > Hypericibacter)
The steps and any description are KEGG's general ones. This genome's genes are matched to them by orthology.

Reaction sequence 1 (genes listed for only part of it):
(1) D-Galactose <=> alpha-D-Galactose (R10619, EC 5.1.3.3). Catalysed by aldose 1-epimerase: galM (FRZ61_12720).
(2) alpha-D-Galactose => alpha-D-Galactose 1-phosphate. Reaction R01092. No gene is listed for this step.
(3) alpha-D-Galactose 1-phosphate + UDP-glucose <=> UDP-alpha-D-galactose + D-Glucose 1-phosphate. Reaction R00955. No gene is listed for this step.
(4) UDP-alpha-D-galactose <=> UDP-glucose. UDP-glucose <=> UDP-alpha-D-galactose (R00291, EC 5.1.3.2). Catalysed by UDP-glucose 4-epimerase: FRZ61_03620.

Further reactions:
* D-Galactonate => 2-Dehydro-3-deoxy-D-galactonate. D-Galactonate <=> 2-Dehydro-3-deoxy-D-galactonate + H2O (R03033, EC 4.2.1.6). Catalysed by galactonate dehydratase: FRZ61_03220.
* D-Tagatose 6-phosphate <=> D-Tagatose 1,6-bisphosphate. D-Tagatose 6-phosphate + ATP <=> D-Tagatose 1,6-bisphosphate + ADP (R03236, EC 2.7.1.11). Catalysed by ATP-dependent phosphofructokinase / diphosphate-dependent phosphofructokinase: pfkA (FRZ61_39850).
* alpha-D-Glucose <=> alpha-D-Glucose 6-phosphate. ATP + alpha-D-Glucose <=> ADP + alpha-D-Glucose 6-phosphate (R01786, EC 2.7.1.2). Catalysed by glucokinase: glk (FRZ61_28100); glucokinase: FRZ61_25340.
* D-Glucose 1-phosphate <=> UDP-glucose. UTP + D-Glucose 1-phosphate <=> Diphosphate + UDP-glucose (R00289, EC 2.7.7.9). Catalysed by UTP--glucose-1-phosphate uridylyltransferase: FRZ61_13820.

This pathway is Galactose metabolism - Hypericibacter adhaerens.
KEGG pathway hadh00052
Class: Metabolism > Carbohydrate metabolism
